Myo-inositol degradation into D-glucuronate in Capronia epimyces CBS 606.96

Class: Polyol metabolism. Proteins placed by automatic annotation (unreviewed entries).

Sub-pathway: D-glucuronate from myo-inositol
Step 1 of 1: inositol oxygenase (EC 1.13.99.1). Genes: A1O3_07190 (W9XK81)
  myo-inositol + O2 = D-glucuronate + H2O + H(+) [RHEA:23696]
